A KEGG organism pathway
Organism: Agrilutibacter terrestris (Prokaryotes > Bacteria > other Gammaproteobacteria > Agrilutibacter)
Derived from the reference map by orthology, which does not show that the pathway is active here.

Reactions:
L-Methionine => S-Adenosyl-L-methionine. Orthophosphate + Diphosphate + S-Adenosyl-L-methionine <=> ATP + L-Methionine + H2O (R00177, EC 2.5.1.6). Catalysed by S-adenosylmethionine synthetase: H8B22_09895.
3-Dehydroshikimate => 3,5-Dehydroshikimate. 3-Dehydroshikimate + NADP+ <=> 3,5-Dehydroshikimate + NADPH + H+ (R12885, EC 1.1.1.25). Catalysed by shikimate dehydrogenase: aroE (H8B22_08295).

Compounds on the reference map, across all species:
S-Adenosyl-L-methionine; Acetyl-CoA; Oxaloacetate; L-Aspartate; L-Methionine; Phosphoenolpyruvate; L-Tryptophan; L-Phenylalanine; L-Tyrosine; Malonyl-CoA; Anthranilate; Agmatine; p-Coumaroyl-CoA; Chorismate; Prephenate; Caffeoyl-CoA; Geranylgeranyl diphosphate; Feruloyl-CoA; trans-Cinnamate; trans,trans-Farnesyl diphosphate; Indole; Shikimate; Coniferyl alcohol; Squalene; Bergaptol; Xanthotoxol; (S)-2,3-Epoxysqualene; 1-O-Galloyl-beta-D-glucose; 3-(2-Hydroxyphenyl)propanoate; Gallate; Scopolin; Bergapten; Scopoletin; trans-2-Hydroxycinnamate; Xanthotoxin; Isopimpinellin; Dihydrocoumarin; 3-Dehydroshikimate; 5-Hydroxyxanthotoxin; Indoleglycerol phosphate; p-Coumaroylagmatine; Pentagalloylglucose; DIMBOA-glucoside; trans-beta-D-Glucosyl-2-hydroxycinnamate; Nicotianamine; (+)-Pinoresinol; cis-2-Hydroxycinnamate; cis-beta-D-Glucosyl-2-hydroxycinnamate; Coumarin; Zeaxanthin; Dronabinol; Cannabidiol; Gramine; Hordatine A; Hordatine B; Crocetin; Crocin; beta-Amyrin; Echinocystic acid; Ginsenoside Rg1; Quillaic acid; Angelicin; Esculetin; Fraxetin; Marmesin; Psoralen; Scoparone; Umbelliferone; Deoxypodophyllotoxin; Dihydroanhydropodorhizol; Lariciresinol; Matairesinol; Cannabidiolic acid; Podophyllotoxin; 3-Hydroxyindolin-2-one; Indolin-2-one; 2'-Deoxymugineic acid; 3''-Deamino-3''-oxonicotianamine; Mugineic acid; 3-Epihydroxymugineic acid; 3-Epihydroxy-2'-deoxymugineic acid; HBOA; DIBOA; DIBOA-glucoside; Picrocrocin; Safranal; Oleanolic acid; trans-Crocetin (beta-D-glucosyl) (beta-D-gentibiosyl) ester; TRIBOA-glucoside; Isoscopoletin; Osthenol; Demethylsuberosin; Secoisolariciresinol; Feruloylagmatine; (+)-Columbianetin; Crocetin dialdehyde; (3S)-3-Hydroxycyclocitral; Dammarenediol-II; beta-D-Glucosyl crocetin; Bis(beta-D-glucosyl) crocetin; beta-D-Gentiobiosyl crocetin; Cannabigerolate; 3,5,7-Trioxododecanoyl-CoA; 2,4-Dihydroxy-6-pentylbenzoate; (-)-Lariciresinol; (-)-Pinoresinol; (+)-Secoisolariciresinol; Ginsenoside Rb1; Protopanaxadiol; Protopanaxatriol; Ginsenoside Rd; Ginsenoside Rg3; Ginsenoside F2; Ginsenoside F1; beta-Citraurin; Bursehernin; (-)-5'-Demethylyatein; Pluviatolide; 6-Hydroxyferuloyl-CoA; 3-(Aminomethyl)indole; (1H-Indol-3-yl)-N-methylmethanamine; Delta9-Tetrahydrocannabinolate; Sideretin; 2,4-Dihydroxycinnamoyl-CoA; Ginsenoside C-K; (20S)-Ginsenoside Rh2; Ginsenoside Rh1; Bergamottin; Epoxybergamottin; 6',7'-Dihydroxybergamottin; 3,5-Dehydroshikimate; 5,8-Dihydroxypsoralen; 8-Hydroxybergapten; 6,7,8-Trihydroxycoumarin; Quillaic acid 3-O-beta-D-glucuronide; Quillaic acid 3-O-beta-D-galactosyl-1,2-beta-D-glucuronide; Quillaic acid 3-O-beta-D-xylosyl-1,3-(beta-D-galactosyl-1,2)-beta-D-glucuronide; Quillaic acid 3-O-alpha-L-rhamnosyl-1,3-(beta-D-galactosyl-1,2)-beta-D-glucuronide; Quillaic acid 3-O-beta-D-xylosyl-1,3-(beta-D-galactosyl-1,2)-beta-D-glucuronide-28-O-beta-D-fucoside; Quillaic acid 3-O-alpha-L-rhamnosyl-1,3-(beta-D-galactosyl-1,2)-beta-D-glucuronide-28-O-beta-D-fucoside; Quillaic acid 3-O-beta-D-xylosyl-1,3-(beta-D-galactosyl-1,2)-beta-D-glucuronide-28-O-alpha-L-rhamnosyl-1,2-beta-D-fucoside; Quillaic acid 3-O-alpha-L-rhamnosyl-1,3-(beta-D-galactosyl-1,2)-beta-D-glucuronide-28-O-alpha-L-rhamnosyl-1,2-beta-D-fucoside; Quillaic acid 3-O-beta-D-xylosyl-1,3-(beta-D-galactosyl-1,2)-beta-D-glucuronide-28-O-beta-D-xylosyl-1,4-alpha-L-rhamnosyl-1,2-beta-D-fucoside; Quillaic acid 3-O-alpha-L-rhamnosyl-1,3-(beta-D-galactosyl-1,2)-beta-D-glucuronide-28-O-beta-D-xylosyl-1,4-alpha-L-rhamnosyl-1,2-beta-D-fucoside; Quillaic acid 3-O-beta-D-xylosyl-1,3-(beta-D-galactosyl-1,2)-beta-D-glucuronide-28-O-beta-D-xylosyl-1,3-beta-D-xylosyl-1,4-alpha-L-rhamnosyl-1,2-beta-D-fucoside; Quillaic acid 3-O-alpha-L-rhamnosyl-1,3-(beta-D-galactosyl-1,2)-beta-D-glucuronide-28-O-beta-D-xylosyl-1,3-beta-D-xylosyl-1,4-alpha-L-rhamnosyl-1,2-beta-D-fucoside; Quillaic acid 3-O-beta-D-xylosyl-1,3-(beta-D-galactosyl-1,2)-beta-D-glucuronide-28-O-beta-D-apiosyl-1,3-beta-D-xylosyl-1,4-alpha-L-rhamnosyl-1,2-beta-D-fucoside; Quillaic acid 3-O-alpha-L-rhamnosyl-1,3-(beta-D-galactosyl-1,2)-beta-D-glucuronide-28-O-beta-D-apiosyl-1,3-beta-D-xylosyl-1,4-alpha-L-rhamnosyl-1,2-beta-D-fucoside; Quillaic acid 3-O-beta-D-xylosyl-1,3-(beta-D-galactosyl-1,2)-beta-D-glucuronide 28-O-beta-D-apiosyl-1,3-beta-D-xylosyl-1,4-(beta-D-glucosyl-1,3)-alpha-L-rhamnosyl-1,2-(alpha-L-rhamnosyl-1,3)-4-O-acetyl-beta-D-fucoside

The pathway described above: Biosynthesis of various plant secondary metabolites - Agrilutibacter terrestris
KEGG pathway lsx00999
Class: Metabolism > Biosynthesis of other secondary metabolites

Related pathways:
Glycolysis / Gluconeogenesis; Citrate cycle (TCA cycle); Cysteine and methionine metabolism; Phenylalanine, tyrosine and tryptophan biosynthesis; Terpenoid backbone biosynthesis
